beta-Alanine metabolism in Chelativorans sp. BNC1
Subsystem of KBase model GCF_000014245.1, a genome-scale metabolic model of Chelativorans sp. BNC1. It holds 5 reactions and 21 genes.
The model file names no subsystems; reactions are grouped by the subsystem or pathway that their identifiers have in BiGG, VMH, KEGG or MetaCyc, so a group may be only a fragment of its pathway.

1. 3-Oxopropanoate:NAD+ oxidoreductase (decarboxylating, CoA-acetylating), EC 1.2.1.18, 1.2.1.27
   NAD + CoA + 3-Oxopropanoate <=> NADH + CO2 + Acetyl-CoA  (cytosol)
   Genes: MESO_RS18585

2. L-Alanine:3-oxopropanoate aminotransferase, EC 2.6.1.18
   L-Alanine + 3-Oxopropanoate <=> Pyruvate + beta-Alanine  (cytosol)
   Genes: MESO_RS12120

3. 3-aminopropanal:NAD+ oxidoreductase, EC 1.2.1.-, 1.2.1.19, 1.2.1.3
   NADH + 2 H+ + beta-Alanine <=> H2O + NAD + 3-Aminopropanal  (cytosol)
   Genes: MESO_RS16550 and MESO_RS05860 and MESO_RS04570 and MESO_RS19930 and MESO_RS11225 and MESO_RS20820 and MESO_RS18510 and MESO_RS23325 and MESO_RS03330 and MESO_RS05755

4. (R)-Pantoate:beta-alanine ligase (AMP-forming), EC 6.3.2.1
   ATP + beta-Alanine + Pantoate => PPi + AMP + 2 H+ + PAN  (cytosol)
   Genes: MESO_RS14760

5. 3-Hydroxypropionyl-CoA hydro-lyase, EC 4.2.1.116, 4.2.1.17
   3-Hydroxypropanoyl-CoA <=> H2O + Acrylyl-CoA  (cytosol)
   Genes: MESO_RS11580 and MESO_RS18410 and MESO_RS20750 and MESO_RS22670 and MESO_RS04165 and MESO_RS09480 and MESO_RS16685 and MESO_RS20745

Genes: MESO_RS18585, MESO_RS12120, MESO_RS11580, MESO_RS18410, MESO_RS20750, MESO_RS22670, MESO_RS04165, MESO_RS09480, MESO_RS16685, MESO_RS20745, MESO_RS16550, MESO_RS05860, MESO_RS04570, MESO_RS19930, MESO_RS11225, MESO_RS20820, MESO_RS18510, MESO_RS23325, MESO_RS03330, MESO_RS05755, MESO_RS14760